Regulon: evm_27.TU.AmTr_v1.0_scaffold00066.6 targets (part 3 of 15)
Species: Amborella trichopoda
Database: PlantRegMap
Method: promoter scan with the factor's binding motif, no further support

Genes with the motif in their promoter, continued:
evm_27.TU.AmTr_v1.0_scaffold00065.134, evm_27.TU.AmTr_v1.0_scaffold00085.111, evm_27.TU.AmTr_v1.0_scaffold00016.1, evm_27.TU.AmTr_v1.0_scaffold00064.67, evm_27.TU.AmTr_v1.0_scaffold00085.18, evm_27.TU.AmTr_v1.0_scaffold00060.6, evm_27.TU.AmTr_v1.0_scaffold00066.271, evm_27.TU.AmTr_v1.0_scaffold00007.134, evm_27.TU.AmTr_v1.0_scaffold00134.19, evm_27.TU.AmTr_v1.0_scaffold00061.77, evm_27.TU.AmTr_v1.0_scaffold00079.108, evm_27.TU.AmTr_v1.0_scaffold00066.81, evm_27.TU.AmTr_v1.0_scaffold00039.102, evm_27.TU.AmTr_v1.0_scaffold00067.87, evm_27.TU.AmTr_v1.0_scaffold00040.2, evm_27.TU.AmTr_v1.0_scaffold00039.188, evm_27.TU.AmTr_v1.0_scaffold00119.56, evm_27.TU.AmTr_v1.0_scaffold00033.220, evm_27.TU.AmTr_v1.0_scaffold00057.270, evm_27.TU.AmTr_v1.0_scaffold00072.29, evm_27.TU.AmTr_v1.0_scaffold00137.34, evm_27.TU.AmTr_v1.0_scaffold00017.34, evm_27.TU.AmTr_v1.0_scaffold00007.168, evm_27.TU.AmTr_v1.0_scaffold00098.33, evm_27.TU.AmTr_v1.0_scaffold00045.248,
evm_27.TU.AmTr_v1.0_scaffold00155.26, evm_27.TU.AmTr_v1.0_scaffold00001.255, evm_27.TU.AmTr_v1.0_scaffold00157.21, evm_27.TU.AmTr_v1.0_scaffold00146.43, evm_27.TU.AmTr_v1.0_scaffold00001.502, evm_27.TU.AmTr_v1.0_scaffold00226.3, evm_27.TU.AmTr_v1.0_scaffold00002.153, evm_27.TU.AmTr_v1.0_scaffold00097.51, evm_27.TU.AmTr_v1.0_scaffold00009.212, evm_27.TU.AmTr_v1.0_scaffold00010.200, evm_27.TU.AmTr_v1.0_scaffold00018.72, evm_27.TU.AmTr_v1.0_scaffold00036.176, evm_27.TU.AmTr_v1.0_scaffold00173.3, evm_27.TU.AmTr_v1.0_scaffold00018.3, evm_27.TU.AmTr_v1.0_scaffold00045.49, evm_27.TU.AmTr_v1.0_scaffold00065.60, evm_27.TU.AmTr_v1.0_scaffold00059.114, evm_27.TU.AmTr_v1.0_scaffold00022.170, evm_27.TU.AmTr_v1.0_scaffold02144.1, evm_27.TU.AmTr_v1.0_scaffold00006.262, evm_27.TU.AmTr_v1.0_scaffold00092.27, evm_27.TU.AmTr_v1.0_scaffold00006.116, evm_27.TU.AmTr_v1.0_scaffold00099.127, evm_27.TU.AmTr_v1.0_scaffold00011.61, evm_27.TU.AmTr_v1.0_scaffold00044.192,
evm_27.TU.AmTr_v1.0_scaffold00080.67, evm_27.TU.AmTr_v1.0_scaffold00021.253, evm_27.TU.AmTr_v1.0_scaffold00045.134, evm_27.TU.AmTr_v1.0_scaffold00003.351, evm_27.TU.AmTr_v1.0_scaffold00002.384, evm_27.TU.AmTr_v1.0_scaffold00038.59, evm_27.TU.AmTr_v1.0_scaffold00053.9, evm_27.TU.AmTr_v1.0_scaffold00043.77, evm_27.TU.AmTr_v1.0_scaffold00016.242, evm_27.TU.AmTr_v1.0_scaffold00007.2, evm_27.TU.AmTr_v1.0_scaffold00038.92, evm_27.TU.AmTr_v1.0_scaffold00032.158, evm_27.TU.AmTr_v1.0_scaffold00030.120, evm_27.TU.AmTr_v1.0_scaffold00006.322, evm_27.TU.AmTr_v1.0_scaffold00002.112, evm_27.TU.AmTr_v1.0_scaffold00146.3, evm_27.TU.AmTr_v1.0_scaffold00154.61, evm_27.TU.AmTr_v1.0_scaffold00024.358, evm_27.TU.AmTr_v1.0_scaffold00019.382, evm_27.TU.AmTr_v1.0_scaffold00021.1, evm_27.TU.AmTr_v1.0_scaffold00065.26, evm_27.TU.AmTr_v1.0_scaffold00106.16, evm_27.TU.AmTr_v1.0_scaffold00042.31, evm_27.TU.AmTr_v1.0_scaffold00056.67, evm_27.TU.AmTr_v1.0_scaffold00001.301,
evm_27.TU.AmTr_v1.0_scaffold00017.225, evm_27.TU.AmTr_v1.0_scaffold00018.91, evm_27.TU.AmTr_v1.0_scaffold00006.142, evm_27.TU.AmTr_v1.0_scaffold00009.34, evm_27.TU.AmTr_v1.0_scaffold00051.70, evm_27.TU.AmTr_v1.0_scaffold00049.150, evm_27.TU.AmTr_v1.0_scaffold00081.18, evm_27.TU.AmTr_v1.0_scaffold00011.44, evm_27.TU.AmTr_v1.0_scaffold00023.177, evm_27.TU.AmTr_v1.0_scaffold00049.135, evm_27.TU.AmTr_v1.0_scaffold00032.37, evm_27.TU.AmTr_v1.0_scaffold00050.68, evm_27.TU.AmTr_v1.0_scaffold00026.113, evm_27.TU.AmTr_v1.0_scaffold00002.109, evm_27.TU.AmTr_v1.0_scaffold00151.25, evm_27.TU.AmTr_v1.0_scaffold00047.100, evm_27.TU.AmTr_v1.0_scaffold00062.24, evm_27.TU.AmTr_v1.0_scaffold00001.420, evm_27.TU.AmTr_v1.0_scaffold00133.59, evm_27.TU.AmTr_v1.0_scaffold00014.102, evm_27.TU.AmTr_v1.0_scaffold01164.1, evm_27.TU.AmTr_v1.0_scaffold00024.9, evm_27.TU.AmTr_v1.0_scaffold00063.41, evm_27.TU.AmTr_v1.0_scaffold00043.61, evm_27.TU.AmTr_v1.0_scaffold00077.142,
evm_27.TU.AmTr_v1.0_scaffold00084.10, evm_27.TU.AmTr_v1.0_scaffold00164.35, evm_27.TU.AmTr_v1.0_scaffold00264.3, evm_27.TU.AmTr_v1.0_scaffold00007.164, evm_27.TU.AmTr_v1.0_scaffold00041.282, evm_27.TU.AmTr_v1.0_scaffold00009.193, evm_27.TU.AmTr_v1.0_scaffold00088.4, evm_27.TU.AmTr_v1.0_scaffold00134.29, evm_27.TU.AmTr_v1.0_scaffold00001.441, evm_27.TU.AmTr_v1.0_scaffold00013.251, evm_27.TU.AmTr_v1.0_scaffold00057.207, evm_27.TU.AmTr_v1.0_scaffold00053.129, evm_27.TU.AmTr_v1.0_scaffold00064.57, evm_27.TU.AmTr_v1.0_scaffold00171.24, evm_27.TU.AmTr_v1.0_scaffold00103.75, evm_27.TU.AmTr_v1.0_scaffold00072.18, evm_27.TU.AmTr_v1.0_scaffold00060.34, evm_27.TU.AmTr_v1.0_scaffold00061.4, evm_27.TU.AmTr_v1.0_scaffold00010.317, evm_27.TU.AmTr_v1.0_scaffold00034.120, evm_27.TU.AmTr_v1.0_scaffold00095.24, evm_27.TU.AmTr_v1.0_scaffold00003.123, evm_27.TU.AmTr_v1.0_scaffold00066.265, evm_27.TU.AmTr_v1.0_scaffold00032.33, evm_27.TU.AmTr_v1.0_scaffold00009.279,
evm_27.TU.AmTr_v1.0_scaffold00104.75, evm_27.TU.AmTr_v1.0_scaffold00067.53, evm_27.TU.AmTr_v1.0_scaffold00006.31, evm_27.TU.AmTr_v1.0_scaffold00028.109, evm_27.TU.AmTr_v1.0_scaffold00019.340, evm_27.TU.AmTr_v1.0_scaffold00098.19, evm_27.TU.AmTr_v1.0_scaffold00025.32, evm_27.TU.AmTr_v1.0_scaffold00027.138, evm_27.TU.AmTr_v1.0_scaffold00151.2, evm_27.TU.AmTr_v1.0_scaffold00092.25, evm_27.TU.AmTr_v1.0_scaffold00016.370, evm_27.TU.AmTr_v1.0_scaffold00024.119, evm_27.TU.AmTr_v1.0_scaffold00038.66, evm_27.TU.AmTr_v1.0_scaffold00108.19, evm_27.TU.AmTr_v1.0_scaffold00193.10, evm_27.TU.AmTr_v1.0_scaffold00090.77, evm_27.TU.AmTr_v1.0_scaffold00161.24, evm_27.TU.AmTr_v1.0_scaffold00056.202, evm_27.TU.AmTr_v1.0_scaffold00133.48, evm_27.TU.AmTr_v1.0_scaffold00119.29, evm_27.TU.AmTr_v1.0_scaffold00012.320, evm_27.TU.AmTr_v1.0_scaffold00112.11, evm_27.TU.AmTr_v1.0_scaffold00022.329, evm_27.TU.AmTr_v1.0_scaffold00025.365, evm_27.TU.AmTr_v1.0_scaffold00065.157,
evm_27.TU.AmTr_v1.0_scaffold00085.91, evm_27.TU.AmTr_v1.0_scaffold00013.85, evm_27.TU.AmTr_v1.0_scaffold00109.58, evm_27.TU.AmTr_v1.0_scaffold00007.61, evm_27.TU.AmTr_v1.0_scaffold00003.363, evm_27.TU.AmTr_v1.0_scaffold00159.5, evm_27.TU.AmTr_v1.0_scaffold00086.97, evm_27.TU.AmTr_v1.0_scaffold00008.3, evm_27.TU.AmTr_v1.0_scaffold00044.3, evm_27.TU.AmTr_v1.0_scaffold00066.272, evm_27.TU.AmTr_v1.0_scaffold00033.30, evm_27.TU.AmTr_v1.0_scaffold00032.155, evm_27.TU.AmTr_v1.0_scaffold00052.73, evm_27.TU.AmTr_v1.0_scaffold00079.78, evm_27.TU.AmTr_v1.0_scaffold00056.158, evm_27.TU.AmTr_v1.0_scaffold00089.68, evm_27.TU.AmTr_v1.0_scaffold00060.13, evm_27.TU.AmTr_v1.0_scaffold00048.73, evm_27.TU.AmTr_v1.0_scaffold00078.19, evm_27.TU.AmTr_v1.0_scaffold00156.32, evm_27.TU.AmTr_v1.0_scaffold00021.195, evm_27.TU.AmTr_v1.0_scaffold00118.22, evm_27.TU.AmTr_v1.0_scaffold00092.100, evm_27.TU.AmTr_v1.0_scaffold00041.220, evm_27.TU.AmTr_v1.0_scaffold00061.40,
evm_27.TU.AmTr_v1.0_scaffold00017.257, evm_27.TU.AmTr_v1.0_scaffold00018.159, evm_27.TU.AmTr_v1.0_scaffold00058.237, evm_27.TU.AmTr_v1.0_scaffold00096.35, evm_27.TU.AmTr_v1.0_scaffold00077.228, evm_27.TU.AmTr_v1.0_scaffold00049.244, evm_27.TU.AmTr_v1.0_scaffold00004.262, evm_27.TU.AmTr_v1.0_scaffold00016.301, evm_27.TU.AmTr_v1.0_scaffold00078.162, evm_27.TU.AmTr_v1.0_scaffold00010.85, evm_27.TU.AmTr_v1.0_scaffold00010.218, evm_27.TU.AmTr_v1.0_scaffold00167.30, evm_27.TU.AmTr_v1.0_scaffold00040.287, evm_27.TU.AmTr_v1.0_scaffold00058.33, evm_27.TU.AmTr_v1.0_scaffold00021.269, evm_27.TU.AmTr_v1.0_scaffold00156.17, evm_27.TU.AmTr_v1.0_scaffold00010.6, evm_27.TU.AmTr_v1.0_scaffold00069.75, evm_27.TU.AmTr_v1.0_scaffold00053.136, evm_27.TU.AmTr_v1.0_scaffold00149.47, evm_27.TU.AmTr_v1.0_scaffold00010.506, evm_27.TU.AmTr_v1.0_scaffold00056.219, evm_27.TU.AmTr_v1.0_scaffold00109.80, evm_27.TU.AmTr_v1.0_scaffold00099.160, evm_27.TU.AmTr_v1.0_scaffold00109.15,
evm_27.TU.AmTr_v1.0_scaffold00048.178, evm_27.TU.AmTr_v1.0_scaffold00064.40, evm_27.TU.AmTr_v1.0_scaffold00024.200, evm_27.TU.AmTr_v1.0_scaffold00049.42, evm_27.TU.AmTr_v1.0_scaffold00022.309, evm_27.TU.AmTr_v1.0_scaffold00073.48, evm_27.TU.AmTr_v1.0_scaffold00008.161, evm_27.TU.AmTr_v1.0_scaffold00022.70, evm_27.TU.AmTr_v1.0_scaffold00037.100, evm_27.TU.AmTr_v1.0_scaffold00486.1, evm_27.TU.AmTr_v1.0_scaffold00001.233, evm_27.TU.AmTr_v1.0_scaffold00077.148, evm_27.TU.AmTr_v1.0_scaffold00040.92, evm_27.TU.AmTr_v1.0_scaffold00057.95, evm_27.TU.AmTr_v1.0_scaffold00056.130, evm_27.TU.AmTr_v1.0_scaffold00089.54, evm_27.TU.AmTr_v1.0_scaffold00006.132, evm_27.TU.AmTr_v1.0_scaffold00003.455, evm_27.TU.AmTr_v1.0_scaffold00067.177, evm_27.TU.AmTr_v1.0_scaffold00101.123, evm_27.TU.AmTr_v1.0_scaffold00016.323, evm_27.TU.AmTr_v1.0_scaffold02377.1, evm_27.TU.AmTr_v1.0_scaffold00103.41, evm_27.TU.AmTr_v1.0_scaffold00119.50, evm_27.TU.AmTr_v1.0_scaffold00003.209,
evm_27.TU.AmTr_v1.0_scaffold00045.318, evm_27.TU.AmTr_v1.0_scaffold00005.202, evm_27.TU.AmTr_v1.0_scaffold00067.33, evm_27.TU.AmTr_v1.0_scaffold00176.19, evm_27.TU.AmTr_v1.0_scaffold00002.32, evm_27.TU.AmTr_v1.0_scaffold00003.165, evm_27.TU.AmTr_v1.0_scaffold00025.367, evm_27.TU.AmTr_v1.0_scaffold00088.90, evm_27.TU.AmTr_v1.0_scaffold00017.201, evm_27.TU.AmTr_v1.0_scaffold00109.43, evm_27.TU.AmTr_v1.0_scaffold00045.304, evm_27.TU.AmTr_v1.0_scaffold00018.11, evm_27.TU.AmTr_v1.0_scaffold00077.103, evm_27.TU.AmTr_v1.0_scaffold00015.73, evm_27.TU.AmTr_v1.0_scaffold00037.14, evm_27.TU.AmTr_v1.0_scaffold00086.91, evm_27.TU.AmTr_v1.0_scaffold00027.7, evm_27.TU.AmTr_v1.0_scaffold00010.230, evm_27.TU.AmTr_v1.0_scaffold00063.62, evm_27.TU.AmTr_v1.0_scaffold00559.1, evm_27.TU.AmTr_v1.0_scaffold00011.174, evm_27.TU.AmTr_v1.0_scaffold00024.318, evm_27.TU.AmTr_v1.0_scaffold00021.40, evm_27.TU.AmTr_v1.0_scaffold00143.3, evm_27.TU.AmTr_v1.0_scaffold00006.50,
evm_27.TU.AmTr_v1.0_scaffold00011.201, evm_27.TU.AmTr_v1.0_scaffold00024.231, evm_27.TU.AmTr_v1.0_scaffold00058.186, evm_27.TU.AmTr_v1.0_scaffold00001.242, evm_27.TU.AmTr_v1.0_scaffold00067.101, evm_27.TU.AmTr_v1.0_scaffold00124.20, evm_27.TU.AmTr_v1.0_scaffold00002.320, evm_27.TU.AmTr_v1.0_scaffold00004.190, evm_27.TU.AmTr_v1.0_scaffold00001.529, evm_27.TU.AmTr_v1.0_scaffold00052.104, evm_27.TU.AmTr_v1.0_scaffold00001.100, evm_27.TU.AmTr_v1.0_scaffold00118.6, evm_27.TU.AmTr_v1.0_scaffold00044.29, evm_27.TU.AmTr_v1.0_scaffold00013.48, evm_27.TU.AmTr_v1.0_scaffold00017.219, evm_27.TU.AmTr_v1.0_scaffold00017.21, evm_27.TU.AmTr_v1.0_scaffold00010.161, evm_27.TU.AmTr_v1.0_scaffold00498.1, evm_27.TU.AmTr_v1.0_scaffold00059.237, evm_27.TU.AmTr_v1.0_scaffold00057.220, evm_27.TU.AmTr_v1.0_scaffold02547.1, evm_27.TU.AmTr_v1.0_scaffold00002.422, evm_27.TU.AmTr_v1.0_scaffold00163.15, evm_27.TU.AmTr_v1.0_scaffold00136.48, evm_27.TU.AmTr_v1.0_scaffold00010.295,
evm_27.TU.AmTr_v1.0_scaffold00019.397, evm_27.TU.AmTr_v1.0_scaffold00046.145, evm_27.TU.AmTr_v1.0_scaffold00104.15, evm_27.TU.AmTr_v1.0_scaffold00014.119, evm_27.TU.AmTr_v1.0_scaffold00003.263, evm_27.TU.AmTr_v1.0_scaffold00023.9, evm_27.TU.AmTr_v1.0_scaffold00029.63, evm_27.TU.AmTr_v1.0_scaffold00023.61, evm_27.TU.AmTr_v1.0_scaffold00027.71, evm_27.TU.AmTr_v1.0_scaffold00009.427, evm_27.TU.AmTr_v1.0_scaffold00014.61, evm_27.TU.AmTr_v1.0_scaffold00019.9, evm_27.TU.AmTr_v1.0_scaffold00023.88, evm_27.TU.AmTr_v1.0_scaffold00002.555, evm_27.TU.AmTr_v1.0_scaffold00089.94, evm_27.TU.AmTr_v1.0_scaffold00086.6, evm_27.TU.AmTr_v1.0_scaffold00090.71, evm_27.TU.AmTr_v1.0_scaffold00001.110, evm_27.TU.AmTr_v1.0_scaffold00014.15, evm_27.TU.AmTr_v1.0_scaffold00057.127, evm_27.TU.AmTr_v1.0_scaffold00021.100, evm_27.TU.AmTr_v1.0_scaffold00025.62, evm_27.TU.AmTr_v1.0_scaffold00003.36, evm_27.TU.AmTr_v1.0_scaffold00185.1, evm_27.TU.AmTr_v1.0_scaffold00078.18,
evm_27.TU.AmTr_v1.0_scaffold02234.1, evm_27.TU.AmTr_v1.0_scaffold00069.158, evm_27.TU.AmTr_v1.0_scaffold00027.148, evm_27.TU.AmTr_v1.0_scaffold00009.400, evm_27.TU.AmTr_v1.0_scaffold00009.195, evm_27.TU.AmTr_v1.0_scaffold00021.221, evm_27.TU.AmTr_v1.0_scaffold00018.63, evm_27.TU.AmTr_v1.0_scaffold00038.244, evm_27.TU.AmTr_v1.0_scaffold00022.233, evm_27.TU.AmTr_v1.0_scaffold00067.85, evm_27.TU.AmTr_v1.0_scaffold00010.80, evm_27.TU.AmTr_v1.0_scaffold00021.225, evm_27.TU.AmTr_v1.0_scaffold00012.140, evm_27.TU.AmTr_v1.0_scaffold00041.172, evm_27.TU.AmTr_v1.0_scaffold00144.47, evm_27.TU.AmTr_v1.0_scaffold00125.3, evm_27.TU.AmTr_v1.0_scaffold00010.77, evm_27.TU.AmTr_v1.0_scaffold00027.13, evm_27.TU.AmTr_v1.0_scaffold00009.412, evm_27.TU.AmTr_v1.0_scaffold00163.22, evm_27.TU.AmTr_v1.0_scaffold00040.239, evm_27.TU.AmTr_v1.0_scaffold00001.90, evm_27.TU.AmTr_v1.0_scaffold00057.276, evm_27.TU.AmTr_v1.0_scaffold00048.109, evm_27.TU.AmTr_v1.0_scaffold00073.18,
evm_27.TU.AmTr_v1.0_scaffold00003.413, evm_27.TU.AmTr_v1.0_scaffold00060.19, evm_27.TU.AmTr_v1.0_scaffold00033.140, evm_27.TU.AmTr_v1.0_scaffold00048.21, evm_27.TU.AmTr_v1.0_scaffold00040.175, evm_27.TU.AmTr_v1.0_scaffold00192.4, evm_27.TU.AmTr_v1.0_scaffold00063.43, evm_27.TU.AmTr_v1.0_scaffold00078.204, evm_27.TU.AmTr_v1.0_scaffold00007.234, evm_27.TU.AmTr_v1.0_scaffold00057.206, evm_27.TU.AmTr_v1.0_scaffold00070.65, evm_27.TU.AmTr_v1.0_scaffold00046.30, evm_27.TU.AmTr_v1.0_scaffold00041.198, evm_27.TU.AmTr_v1.0_scaffold00060.59, evm_27.TU.AmTr_v1.0_scaffold00041.178, evm_27.TU.AmTr_v1.0_scaffold00067.119, evm_27.TU.AmTr_v1.0_scaffold00063.58, evm_27.TU.AmTr_v1.0_scaffold00058.243, evm_27.TU.AmTr_v1.0_scaffold00002.367, evm_27.TU.AmTr_v1.0_scaffold00002.184, evm_27.TU.AmTr_v1.0_scaffold00106.11, evm_27.TU.AmTr_v1.0_scaffold00010.497, evm_27.TU.AmTr_v1.0_scaffold00079.30, evm_27.TU.AmTr_v1.0_scaffold00066.257, evm_27.TU.AmTr_v1.0_scaffold00053.64,
evm_27.TU.AmTr_v1.0_scaffold00045.267, evm_27.TU.AmTr_v1.0_scaffold00119.82, evm_27.TU.AmTr_v1.0_scaffold00025.243, evm_27.TU.AmTr_v1.0_scaffold00142.10, evm_27.TU.AmTr_v1.0_scaffold00045.172, evm_27.TU.AmTr_v1.0_scaffold00142.27, evm_27.TU.AmTr_v1.0_scaffold00626.1, evm_27.TU.AmTr_v1.0_scaffold00329.3, evm_27.TU.AmTr_v1.0_scaffold00002.494, evm_27.TU.AmTr_v1.0_scaffold00056.145, evm_27.TU.AmTr_v1.0_scaffold00017.120, evm_27.TU.AmTr_v1.0_scaffold00021.116, evm_27.TU.AmTr_v1.0_scaffold00041.235, evm_27.TU.AmTr_v1.0_scaffold00067.8, evm_27.TU.AmTr_v1.0_scaffold00009.346, evm_27.TU.AmTr_v1.0_scaffold00062.123, evm_27.TU.AmTr_v1.0_scaffold00003.294, evm_27.TU.AmTr_v1.0_scaffold00153.11, evm_27.TU.AmTr_v1.0_scaffold00015.111, evm_27.TU.AmTr_v1.0_scaffold00017.59, evm_27.TU.AmTr_v1.0_scaffold00047.149, evm_27.TU.AmTr_v1.0_scaffold00139.4, evm_27.TU.AmTr_v1.0_scaffold00022.393, evm_27.TU.AmTr_v1.0_scaffold00068.179, evm_27.TU.AmTr_v1.0_scaffold00002.39,
evm_27.TU.AmTr_v1.0_scaffold00101.50, evm_27.TU.AmTr_v1.0_scaffold00103.109, evm_27.TU.AmTr_v1.0_scaffold00174.21, evm_27.TU.AmTr_v1.0_scaffold00055.6, evm_27.TU.AmTr_v1.0_scaffold00160.31, evm_27.TU.AmTr_v1.0_scaffold00033.40, evm_27.TU.AmTr_v1.0_scaffold00056.176, evm_27.TU.AmTr_v1.0_scaffold00026.21, evm_27.TU.AmTr_v1.0_scaffold00041.39, evm_27.TU.AmTr_v1.0_scaffold00051.61, evm_27.TU.AmTr_v1.0_scaffold00197.11, evm_27.TU.AmTr_v1.0_scaffold00077.11, evm_27.TU.AmTr_v1.0_scaffold00007.260, evm_27.TU.AmTr_v1.0_scaffold00009.88, evm_27.TU.AmTr_v1.0_scaffold00066.45, evm_27.TU.AmTr_v1.0_scaffold00012.359, evm_27.TU.AmTr_v1.0_scaffold00068.36, evm_27.TU.AmTr_v1.0_scaffold00049.27, evm_27.TU.AmTr_v1.0_scaffold00016.174, evm_27.TU.AmTr_v1.0_scaffold00007.291, evm_27.TU.AmTr_v1.0_scaffold00079.116, evm_27.TU.AmTr_v1.0_scaffold00044.59, evm_27.TU.AmTr_v1.0_scaffold00142.2, evm_27.TU.AmTr_v1.0_scaffold00057.51, evm_27.TU.AmTr_v1.0_scaffold00004.20,
evm_27.TU.AmTr_v1.0_scaffold00095.150, evm_27.TU.AmTr_v1.0_scaffold00104.70, evm_27.TU.AmTr_v1.0_scaffold00190.18, evm_27.TU.AmTr_v1.0_scaffold00131.63, evm_27.TU.AmTr_v1.0_scaffold00073.63, evm_27.TU.AmTr_v1.0_scaffold00101.130, evm_27.TU.AmTr_v1.0_scaffold00361.1, evm_27.TU.AmTr_v1.0_scaffold00038.132, evm_27.TU.AmTr_v1.0_scaffold00048.87, evm_27.TU.AmTr_v1.0_scaffold00002.149, evm_27.TU.AmTr_v1.0_scaffold00029.117, evm_27.TU.AmTr_v1.0_scaffold00069.147, evm_27.TU.AmTr_v1.0_scaffold00088.113, evm_27.TU.AmTr_v1.0_scaffold00114.67, evm_27.TU.AmTr_v1.0_scaffold00007.336, evm_27.TU.AmTr_v1.0_scaffold00037.161, evm_27.TU.AmTr_v1.0_scaffold00015.56, evm_27.TU.AmTr_v1.0_scaffold00039.185, evm_27.TU.AmTr_v1.0_scaffold00339.5, evm_27.TU.AmTr_v1.0_scaffold00122.36, evm_27.TU.AmTr_v1.0_scaffold00024.282, evm_27.TU.AmTr_v1.0_scaffold00024.228, evm_27.TU.AmTr_v1.0_scaffold00001.373, evm_27.TU.AmTr_v1.0_scaffold00032.34, evm_27.TU.AmTr_v1.0_scaffold00066.140,
evm_27.TU.AmTr_v1.0_scaffold00023.100, evm_27.TU.AmTr_v1.0_scaffold00125.8, evm_27.TU.AmTr_v1.0_scaffold00085.67, evm_27.TU.AmTr_v1.0_scaffold00003.264, evm_27.TU.AmTr_v1.0_scaffold00019.380, evm_27.TU.AmTr_v1.0_scaffold00061.113, evm_27.TU.AmTr_v1.0_scaffold00078.205, evm_27.TU.AmTr_v1.0_scaffold00403.1, evm_27.TU.AmTr_v1.0_scaffold00185.18, evm_27.TU.AmTr_v1.0_scaffold00110.119, evm_27.TU.AmTr_v1.0_scaffold00198.5, evm_27.TU.AmTr_v1.0_scaffold00008.134, evm_27.TU.AmTr_v1.0_scaffold00038.237, evm_27.TU.AmTr_v1.0_scaffold00002.380, evm_27.TU.AmTr_v1.0_scaffold00019.70, evm_27.TU.AmTr_v1.0_scaffold00063.10, evm_27.TU.AmTr_v1.0_scaffold00157.4, evm_27.TU.AmTr_v1.0_scaffold00068.12, evm_27.TU.AmTr_v1.0_scaffold00002.234, evm_27.TU.AmTr_v1.0_scaffold00034.64, evm_27.TU.AmTr_v1.0_scaffold00109.125, evm_27.TU.AmTr_v1.0_scaffold00119.30, evm_27.TU.AmTr_v1.0_scaffold00056.132, evm_27.TU.AmTr_v1.0_scaffold00059.97, evm_27.TU.AmTr_v1.0_scaffold00087.3,
evm_27.TU.AmTr_v1.0_scaffold00003.319, evm_27.TU.AmTr_v1.0_scaffold00067.32, evm_27.TU.AmTr_v1.0_scaffold00020.70, evm_27.TU.AmTr_v1.0_scaffold00011.123, evm_27.TU.AmTr_v1.0_scaffold00079.72, evm_27.TU.AmTr_v1.0_scaffold00062.104, evm_27.TU.AmTr_v1.0_scaffold00021.141, evm_27.TU.AmTr_v1.0_scaffold00078.79, evm_27.TU.AmTr_v1.0_scaffold00001.290, evm_27.TU.AmTr_v1.0_scaffold00147.22, evm_27.TU.AmTr_v1.0_scaffold00016.133, evm_27.TU.AmTr_v1.0_scaffold00016.160, evm_27.TU.AmTr_v1.0_scaffold00032.169, evm_27.TU.AmTr_v1.0_scaffold00054.70, evm_27.TU.AmTr_v1.0_scaffold00016.364, evm_27.TU.AmTr_v1.0_scaffold00087.27, evm_27.TU.AmTr_v1.0_scaffold00007.183, evm_27.TU.AmTr_v1.0_scaffold00022.27, evm_27.TU.AmTr_v1.0_scaffold00020.18, evm_27.TU.AmTr_v1.0_scaffold00019.224, evm_27.TU.AmTr_v1.0_scaffold00142.55, evm_27.TU.AmTr_v1.0_scaffold00153.59, evm_27.TU.AmTr_v1.0_scaffold00024.273, evm_27.TU.AmTr_v1.0_scaffold00039.145, evm_27.TU.AmTr_v1.0_scaffold00035.1,
evm_27.TU.AmTr_v1.0_scaffold00204.14, evm_27.TU.AmTr_v1.0_scaffold00049.180, evm_27.TU.AmTr_v1.0_scaffold00169.28, evm_27.TU.AmTr_v1.0_scaffold00156.6, evm_27.TU.AmTr_v1.0_scaffold00092.57, evm_27.TU.AmTr_v1.0_scaffold00061.156, evm_27.TU.AmTr_v1.0_scaffold00013.253, evm_27.TU.AmTr_v1.0_scaffold00045.188, evm_27.TU.AmTr_v1.0_scaffold00035.25, evm_27.TU.AmTr_v1.0_scaffold00010.455, evm_27.TU.AmTr_v1.0_scaffold00017.279, evm_27.TU.AmTr_v1.0_scaffold00009.61, evm_27.TU.AmTr_v1.0_scaffold00217.2, evm_27.TU.AmTr_v1.0_scaffold00024.274, evm_27.TU.AmTr_v1.0_scaffold00026.112, evm_27.TU.AmTr_v1.0_scaffold00036.123, evm_27.TU.AmTr_v1.0_scaffold00033.13, evm_27.TU.AmTr_v1.0_scaffold00096.108, evm_27.TU.AmTr_v1.0_scaffold00021.244, evm_27.TU.AmTr_v1.0_scaffold00166.8, evm_27.TU.AmTr_v1.0_scaffold00054.10, evm_27.TU.AmTr_v1.0_scaffold00059.153, evm_27.TU.AmTr_v1.0_scaffold00159.19, evm_27.TU.AmTr_v1.0_scaffold00046.26, evm_27.TU.AmTr_v1.0_scaffold00033.17,
evm_27.TU.AmTr_v1.0_scaffold00041.188, evm_27.TU.AmTr_v1.0_scaffold00030.228, evm_27.TU.AmTr_v1.0_scaffold00022.174, evm_27.TU.AmTr_v1.0_scaffold00109.132, evm_27.TU.AmTr_v1.0_scaffold00045.20, evm_27.TU.AmTr_v1.0_scaffold00039.2, evm_27.TU.AmTr_v1.0_scaffold00040.30, evm_27.TU.AmTr_v1.0_scaffold00033.164, evm_27.TU.AmTr_v1.0_scaffold00062.186, evm_27.TU.AmTr_v1.0_scaffold00029.250, evm_27.TU.AmTr_v1.0_scaffold00001.190, evm_27.TU.AmTr_v1.0_scaffold00012.203, evm_27.TU.AmTr_v1.0_scaffold00055.95, evm_27.TU.AmTr_v1.0_scaffold00131.39, evm_27.TU.AmTr_v1.0_scaffold00007.307, evm_27.TU.AmTr_v1.0_scaffold00069.12, evm_27.TU.AmTr_v1.0_scaffold00126.48, evm_27.TU.AmTr_v1.0_scaffold00030.166, evm_27.TU.AmTr_v1.0_scaffold00155.37, evm_27.TU.AmTr_v1.0_scaffold00013.157, evm_27.TU.AmTr_v1.0_scaffold00021.125, evm_27.TU.AmTr_v1.0_scaffold00156.38, evm_27.TU.AmTr_v1.0_scaffold00106.34, evm_27.TU.AmTr_v1.0_scaffold00025.342, evm_27.TU.AmTr_v1.0_scaffold00022.358,
evm_27.TU.AmTr_v1.0_scaffold00062.48, evm_27.TU.AmTr_v1.0_scaffold00006.28, evm_27.TU.AmTr_v1.0_scaffold00045.48, evm_27.TU.AmTr_v1.0_scaffold00109.8, evm_27.TU.AmTr_v1.0_scaffold00123.12, evm_27.TU.AmTr_v1.0_scaffold00077.115, evm_27.TU.AmTr_v1.0_scaffold00112.9, evm_27.TU.AmTr_v1.0_scaffold00031.109, evm_27.TU.AmTr_v1.0_scaffold00066.171, evm_27.TU.AmTr_v1.0_scaffold00047.193, evm_27.TU.AmTr_v1.0_scaffold00009.75, evm_27.TU.AmTr_v1.0_scaffold00001.368, evm_27.TU.AmTr_v1.0_scaffold00096.2, evm_27.TU.AmTr_v1.0_scaffold00019.227, evm_27.TU.AmTr_v1.0_scaffold00045.24, evm_27.TU.AmTr_v1.0_scaffold00019.278, evm_27.TU.AmTr_v1.0_scaffold00065.22, evm_27.TU.AmTr_v1.0_scaffold00029.259, evm_27.TU.AmTr_v1.0_scaffold00002.383, evm_27.TU.AmTr_v1.0_scaffold00135.32, evm_27.TU.AmTr_v1.0_scaffold00202.4, evm_27.TU.AmTr_v1.0_scaffold00030.109, evm_27.TU.AmTr_v1.0_scaffold00010.424, evm_27.TU.AmTr_v1.0_scaffold00007.23, evm_27.TU.AmTr_v1.0_scaffold00103.89,
evm_27.TU.AmTr_v1.0_scaffold00112.35, evm_27.TU.AmTr_v1.0_scaffold00046.2, evm_27.TU.AmTr_v1.0_scaffold00002.231, evm_27.TU.AmTr_v1.0_scaffold00131.66, evm_27.TU.AmTr_v1.0_scaffold00004.146, evm_27.TU.AmTr_v1.0_scaffold00011.21, evm_27.TU.AmTr_v1.0_scaffold00077.141, evm_27.TU.AmTr_v1.0_scaffold00122.32, evm_27.TU.AmTr_v1.0_scaffold00078.180, evm_27.TU.AmTr_v1.0_scaffold00068.51, evm_27.TU.AmTr_v1.0_scaffold00010.198, evm_27.TU.AmTr_v1.0_scaffold00017.8, evm_27.TU.AmTr_v1.0_scaffold00080.69, evm_27.TU.AmTr_v1.0_scaffold00033.44, evm_27.TU.AmTr_v1.0_scaffold00018.120, evm_27.TU.AmTr_v1.0_scaffold00029.271, evm_27.TU.AmTr_v1.0_scaffold00142.20, evm_27.TU.AmTr_v1.0_scaffold00071.39, evm_27.TU.AmTr_v1.0_scaffold00013.110, evm_27.TU.AmTr_v1.0_scaffold00137.10, evm_27.TU.AmTr_v1.0_scaffold00014.56, evm_27.TU.AmTr_v1.0_scaffold00020.15, evm_27.TU.AmTr_v1.0_scaffold00042.60, evm_27.TU.AmTr_v1.0_scaffold00092.97, evm_27.TU.AmTr_v1.0_scaffold00059.105,
evm_27.TU.AmTr_v1.0_scaffold00070.134, evm_27.TU.AmTr_v1.0_scaffold00074.126, evm_27.TU.AmTr_v1.0_scaffold00048.36, evm_27.TU.AmTr_v1.0_scaffold00095.75, evm_27.TU.AmTr_v1.0_scaffold00023.142, evm_27.TU.AmTr_v1.0_scaffold00040.11, evm_27.TU.AmTr_v1.0_scaffold00155.8, evm_27.TU.AmTr_v1.0_scaffold00090.85, evm_27.TU.AmTr_v1.0_scaffold00009.70, evm_27.TU.AmTr_v1.0_scaffold00034.136, evm_27.TU.AmTr_v1.0_scaffold00057.58, evm_27.TU.AmTr_v1.0_scaffold00073.64, evm_27.TU.AmTr_v1.0_scaffold00059.66, evm_27.TU.AmTr_v1.0_scaffold00007.79, evm_27.TU.AmTr_v1.0_scaffold00001.534, evm_27.TU.AmTr_v1.0_scaffold03508.1, evm_27.TU.AmTr_v1.0_scaffold00071.66, evm_27.TU.AmTr_v1.0_scaffold00058.183, evm_27.TU.AmTr_v1.0_scaffold00066.228, evm_27.TU.AmTr_v1.0_scaffold00106.50, evm_27.TU.AmTr_v1.0_scaffold00068.93, evm_27.TU.AmTr_v1.0_scaffold00052.49, evm_27.TU.AmTr_v1.0_scaffold00001.474, evm_27.TU.AmTr_v1.0_scaffold00092.17, evm_27.TU.AmTr_v1.0_scaffold00004.120,
evm_27.TU.AmTr_v1.0_scaffold00153.31, evm_27.TU.AmTr_v1.0_scaffold00012.191, evm_27.TU.AmTr_v1.0_scaffold00087.45, evm_27.TU.AmTr_v1.0_scaffold00029.30, evm_27.TU.AmTr_v1.0_scaffold00003.326, evm_27.TU.AmTr_v1.0_scaffold00004.277, evm_27.TU.AmTr_v1.0_scaffold00128.35, evm_27.TU.AmTr_v1.0_scaffold00090.30, evm_27.TU.AmTr_v1.0_scaffold00009.46, evm_27.TU.AmTr_v1.0_scaffold00029.424, evm_27.TU.AmTr_v1.0_scaffold00414.1, evm_27.TU.AmTr_v1.0_scaffold00045.73, evm_27.TU.AmTr_v1.0_scaffold00014.33, evm_27.TU.AmTr_v1.0_scaffold00062.133, evm_27.TU.AmTr_v1.0_scaffold00157.36, evm_27.TU.AmTr_v1.0_scaffold00149.55, evm_27.TU.AmTr_v1.0_scaffold00034.111, evm_27.TU.AmTr_v1.0_scaffold00112.10, evm_27.TU.AmTr_v1.0_scaffold00071.86, evm_27.TU.AmTr_v1.0_scaffold00016.238, evm_27.TU.AmTr_v1.0_scaffold00013.34, evm_27.TU.AmTr_v1.0_scaffold00028.57, evm_27.TU.AmTr_v1.0_scaffold00041.57, evm_27.TU.AmTr_v1.0_scaffold00053.71, evm_27.TU.AmTr_v1.0_scaffold00174.9,
evm_27.TU.AmTr_v1.0_scaffold05520.1, evm_27.TU.AmTr_v1.0_scaffold00145.2, evm_27.TU.AmTr_v1.0_scaffold00095.67, evm_27.TU.AmTr_v1.0_scaffold00009.28, evm_27.TU.AmTr_v1.0_scaffold00079.11, evm_27.TU.AmTr_v1.0_scaffold00022.35, evm_27.TU.AmTr_v1.0_scaffold00148.27, evm_27.TU.AmTr_v1.0_scaffold00047.152, evm_27.TU.AmTr_v1.0_scaffold00008.54, evm_27.TU.AmTr_v1.0_scaffold00019.60, evm_27.TU.AmTr_v1.0_scaffold00088.24, evm_27.TU.AmTr_v1.0_scaffold00095.116, evm_27.TU.AmTr_v1.0_scaffold00005.63, evm_27.TU.AmTr_v1.0_scaffold00004.116, evm_27.TU.AmTr_v1.0_scaffold02744.1, evm_27.TU.AmTr_v1.0_scaffold00069.219, evm_27.TU.AmTr_v1.0_scaffold00024.305, evm_27.TU.AmTr_v1.0_scaffold00032.288, evm_27.TU.AmTr_v1.0_scaffold00017.255, evm_27.TU.AmTr_v1.0_scaffold02313.1, evm_27.TU.AmTr_v1.0_scaffold00045.62, evm_27.TU.AmTr_v1.0_scaffold00092.63, evm_27.TU.AmTr_v1.0_scaffold00044.180, evm_27.TU.AmTr_v1.0_scaffold00050.12, evm_27.TU.AmTr_v1.0_scaffold00024.127,
evm_27.TU.AmTr_v1.0_scaffold00052.100, evm_27.TU.AmTr_v1.0_scaffold00117.34, evm_27.TU.AmTr_v1.0_scaffold00077.187, evm_27.TU.AmTr_v1.0_scaffold00029.245, evm_27.TU.AmTr_v1.0_scaffold00051.62, evm_27.TU.AmTr_v1.0_scaffold00111.79, evm_27.TU.AmTr_v1.0_scaffold00023.81, evm_27.TU.AmTr_v1.0_scaffold00016.224, evm_27.TU.AmTr_v1.0_scaffold00032.198, evm_27.TU.AmTr_v1.0_scaffold00060.110, evm_27.TU.AmTr_v1.0_scaffold00027.38, evm_27.TU.AmTr_v1.0_scaffold00010.31, evm_27.TU.AmTr_v1.0_scaffold00026.65, evm_27.TU.AmTr_v1.0_scaffold00067.136, evm_27.TU.AmTr_v1.0_scaffold00022.374, evm_27.TU.AmTr_v1.0_scaffold00001.11, evm_27.TU.AmTr_v1.0_scaffold00041.217, evm_27.TU.AmTr_v1.0_scaffold00160.8, evm_27.TU.AmTr_v1.0_scaffold00217.5, evm_27.TU.AmTr_v1.0_scaffold00176.6, evm_27.TU.AmTr_v1.0_scaffold00022.178, evm_27.TU.AmTr_v1.0_scaffold00045.250, evm_27.TU.AmTr_v1.0_scaffold00104.9, evm_27.TU.AmTr_v1.0_scaffold00042.45, evm_27.TU.AmTr_v1.0_scaffold00128.33,
evm_27.TU.AmTr_v1.0_scaffold00016.256, evm_27.TU.AmTr_v1.0_scaffold00124.25, evm_27.TU.AmTr_v1.0_scaffold00061.20, evm_27.TU.AmTr_v1.0_scaffold00012.102, evm_27.TU.AmTr_v1.0_scaffold00009.297, evm_27.TU.AmTr_v1.0_scaffold00073.37, evm_27.TU.AmTr_v1.0_scaffold00001.103, evm_27.TU.AmTr_v1.0_scaffold00019.101, evm_27.TU.AmTr_v1.0_scaffold00045.226, evm_27.TU.AmTr_v1.0_scaffold00100.59, evm_27.TU.AmTr_v1.0_scaffold00019.265, evm_27.TU.AmTr_v1.0_scaffold00025.68, evm_27.TU.AmTr_v1.0_scaffold00007.75, evm_27.TU.AmTr_v1.0_scaffold00033.132, evm_27.TU.AmTr_v1.0_scaffold00041.227, evm_27.TU.AmTr_v1.0_scaffold00078.77, evm_27.TU.AmTr_v1.0_scaffold00023.239, evm_27.TU.AmTr_v1.0_scaffold00022.72, evm_27.TU.AmTr_v1.0_scaffold00002.253, evm_27.TU.AmTr_v1.0_scaffold00104.66, evm_27.TU.AmTr_v1.0_scaffold00061.191, evm_27.TU.AmTr_v1.0_scaffold00046.127, evm_27.TU.AmTr_v1.0_scaffold00103.92, evm_27.TU.AmTr_v1.0_scaffold00009.362, evm_27.TU.AmTr_v1.0_scaffold00166.26,
evm_27.TU.AmTr_v1.0_scaffold00086.29, evm_27.TU.AmTr_v1.0_scaffold00065.185, evm_27.TU.AmTr_v1.0_scaffold00051.45, evm_27.TU.AmTr_v1.0_scaffold00019.81, evm_27.TU.AmTr_v1.0_scaffold04181.1, evm_27.TU.AmTr_v1.0_scaffold00089.101, evm_27.TU.AmTr_v1.0_scaffold00042.59, evm_27.TU.AmTr_v1.0_scaffold00086.70, evm_27.TU.AmTr_v1.0_scaffold00044.7, evm_27.TU.AmTr_v1.0_scaffold00099.126, evm_27.TU.AmTr_v1.0_scaffold00016.347, evm_27.TU.AmTr_v1.0_scaffold00041.108, evm_27.TU.AmTr_v1.0_scaffold00025.350, evm_27.TU.AmTr_v1.0_scaffold00044.143, evm_27.TU.AmTr_v1.0_scaffold00041.85, evm_27.TU.AmTr_v1.0_scaffold00004.245, evm_27.TU.AmTr_v1.0_scaffold00086.32, evm_27.TU.AmTr_v1.0_scaffold00004.180, evm_27.TU.AmTr_v1.0_scaffold00038.178, evm_27.TU.AmTr_v1.0_scaffold00013.153, evm_27.TU.AmTr_v1.0_scaffold00058.89, evm_27.TU.AmTr_v1.0_scaffold00019.444, evm_27.TU.AmTr_v1.0_scaffold00105.64, evm_27.TU.AmTr_v1.0_scaffold00038.77, evm_27.TU.AmTr_v1.0_scaffold00091.14,
evm_27.TU.AmTr_v1.0_scaffold00033.113, evm_27.TU.AmTr_v1.0_scaffold00066.106, evm_27.TU.AmTr_v1.0_scaffold00192.6, evm_27.TU.AmTr_v1.0_scaffold00056.221, evm_27.TU.AmTr_v1.0_scaffold00023.117, evm_27.TU.AmTr_v1.0_scaffold00041.86, evm_27.TU.AmTr_v1.0_scaffold00001.86, evm_27.TU.AmTr_v1.0_scaffold03617.1, evm_27.TU.AmTr_v1.0_scaffold00032.170, evm_27.TU.AmTr_v1.0_scaffold00023.217, evm_27.TU.AmTr_v1.0_scaffold00053.33, evm_27.TU.AmTr_v1.0_scaffold00169.10, evm_27.TU.AmTr_v1.0_scaffold00048.169, evm_27.TU.AmTr_v1.0_scaffold00045.35, evm_27.TU.AmTr_v1.0_scaffold00010.138, evm_27.TU.AmTr_v1.0_scaffold00004.156, evm_27.TU.AmTr_v1.0_scaffold00132.2, evm_27.TU.AmTr_v1.0_scaffold00062.192, evm_27.TU.AmTr_v1.0_scaffold04264.1, evm_27.TU.AmTr_v1.0_scaffold00032.49, evm_27.TU.AmTr_v1.0_scaffold00102.37, evm_27.TU.AmTr_v1.0_scaffold00061.104, evm_27.TU.AmTr_v1.0_scaffold00003.410, evm_27.TU.AmTr_v1.0_scaffold00069.74, evm_27.TU.AmTr_v1.0_scaffold00003.77,
evm_27.TU.AmTr_v1.0_scaffold00016.172, evm_27.TU.AmTr_v1.0_scaffold00077.124, evm_27.TU.AmTr_v1.0_scaffold00021.25, evm_27.TU.AmTr_v1.0_scaffold00042.26, evm_27.TU.AmTr_v1.0_scaffold00610.1, evm_27.TU.AmTr_v1.0_scaffold00052.120, evm_27.TU.AmTr_v1.0_scaffold00008.219, evm_27.TU.AmTr_v1.0_scaffold00049.188, evm_27.TU.AmTr_v1.0_scaffold00088.89, evm_27.TU.AmTr_v1.0_scaffold00055.27, evm_27.TU.AmTr_v1.0_scaffold00058.62, evm_27.TU.AmTr_v1.0_scaffold00001.283, evm_27.TU.AmTr_v1.0_scaffold00067.154, evm_27.TU.AmTr_v1.0_scaffold00047.51, evm_27.TU.AmTr_v1.0_scaffold00119.109, evm_27.TU.AmTr_v1.0_scaffold00017.203, evm_27.TU.AmTr_v1.0_scaffold00011.145, evm_27.TU.AmTr_v1.0_scaffold00109.139, evm_27.TU.AmTr_v1.0_scaffold00100.20, evm_27.TU.AmTr_v1.0_scaffold00107.42, evm_27.TU.AmTr_v1.0_scaffold00151.20, evm_27.TU.AmTr_v1.0_scaffold00112.30, evm_27.TU.AmTr_v1.0_scaffold00148.34, evm_27.TU.AmTr_v1.0_scaffold00100.1, evm_27.TU.AmTr_v1.0_scaffold00113.14
